EMBL GEMs Algoriphagus terrigena DSM 22685: Threonine and Lysine Metabolism
Organism: Algoriphagus terrigena DSM 22685
12 reactions and 17 genes.
The model file names no subsystems; reactions are grouped by the subsystem or pathway that their identifiers have in BiGG, VMH, KEGG or MetaCyc, so a group may be only a fragment of its pathway.

1. Aspartate kinase, EC 2.7.2.4
   L-Aspartate + ATP ⇌ 4-Phospho-L-aspartate + ADP  (cytosol)
   Genes: WP_026966435.1 or WP_026966650.1

2. Aspartate-semialdehyde dehydrogenase, EC 1.2.1.11
   L-Aspartate 4-semialdehyde + NADP+ + Phosphate ⇌ 4-Phospho-L-aspartate + H+ + NADPH  (cytosol)
   Genes: WP_026966597.1

3. L-allo-threonine dehydrogenase, EC 1.1.1.381
   L-Allo-threonine + NADP+ ⇌ L-2-Amino-3-oxobutanoate + H+ + NADPH  (cytosol)
   Genes: WP_026966341.1

4. Homoserine dehydrogenase (NADPH), EC 1.1.1.3
   L-Homoserine + NADP+ ⇌ L-Aspartate 4-semialdehyde + H+ + NADPH  (cytosol)
   Genes: WP_026966435.1

5. Dihydrodipicolinate synthase
   L-Aspartate 4-semialdehyde + Pyruvate → 2,3-Dihydrodipicolinate + H+ + 2 H2O  (cytosol)
   Genes: WP_026966620.1 or WP_026966863.1 or WP_026967749.1

6. Dihydrodipicolinate reductase (NADPH), EC 1.3.1.26
   2,3-Dihydrodipicolinate + H+ + NADPH → NADP+ + 2,3,4,5-Tetrahydrodipicolinate  (cytosol)
   Genes: WP_026969434.1

7. Tetrahydrodipicolinate succinylase, EC 2.3.1.117
   H2O + Succinyl-CoA + 2,3,4,5-Tetrahydrodipicolinate → CoA + N-Succinyl-2-L-amino-6-oxoheptanedioate  (cytosol)
   Genes: WP_026967222.1 or WP_026968940.1 or WP_026970256.1

8. Succinyldiaminopimelate transaminase, EC 2.6.1.17
   2-Oxoglutarate + N-Succinyl-LL-2,6-diaminoheptanedioate ⇌ L-Glutamate + N-Succinyl-2-L-amino-6-oxoheptanedioate  (cytosol)
   Genes: WP_026968514.1

9. Succinyl-diaminopimelate desuccinylase, EC 3.5.1.18
   H2O + N-Succinyl-LL-2,6-diaminoheptanedioate → LL-2,6-Diaminoheptanedioate + Succinate  (cytosol)
   Genes: WP_026966313.1

10. Diaminopimelate epimerase, EC 5.1.1.7
   LL-2,6-Diaminoheptanedioate ⇌ Meso-2,6-Diaminoheptanedioate  (cytosol)
   Genes: WP_035455475.1

11. Diaminopimelate decarboxylase, EC 4.1.1.20
   Meso-2,6-Diaminoheptanedioate + H+ → CO2 + L-Lysine  (cytosol)
   Genes: WP_026968412.1

12. Threonine synthase, EC 4.2.3.1
   H2O + O-Phospho-L-homoserine → Phosphate + L-Threonine  (cytosol)
   Genes: WP_026966339.1 or WP_026966433.1